A KEGG organism pathway
Organism: Varroa jacobsoni (Eukaryotes > Animals > other Arthropods > Chelicerates)
Genes are placed on KEGG's reference pathway by orthology. The organism may not use every step.

Reactions
* Ammonia => L-Glutamine. ATP + L-Glutamate + Ammonia <=> ADP + Orthophosphate + L-Glutamine (R00253, EC 6.3.1.2). Catalysed by glutamine synthetase: 111268612, 111272410, 111267416.
* L-Glutamine => Carbamoyl phosphate. 2 ATP + L-Glutamine + HCO3- + H2O <=> 2 ADP + Orthophosphate + L-Glutamate + Carbamoyl phosphate (R00575, EC 6.3.5.5). Catalysed by carbamoyl-phosphate synthase / aspartate carbamoyltransferase / dihydroorotase: r (111266376).
* L-Arginine => L-Ornithine + Urea. L-Arginine + H2O <=> L-Ornithine + Urea (R00551, EC 3.5.3.1). Catalysed by arginase: arg (111268393), 111273460.
* L-Glutamate <=> Ammonia. L-Glutamate + NAD+ + H2O <=> 2-Oxoglutarate + Ammonia + NADH + H+ (R00243, EC 1.4.1.3). Catalysed by glutamate dehydrogenase (NAD(P)+): Gdh (111271996).
* L-Glutamate <=> Ammonia. L-Glutamate + NADP+ + H2O <=> 2-Oxoglutarate + Ammonia + NADPH + H+ (R00248, EC 1.4.1.3). Catalysed by glutamate dehydrogenase (NAD(P)+): Gdh.
* L-Glutamine => Ammonia. L-Glutamine + H2O <=> L-Glutamate + Ammonia (R00256, EC 3.5.1.2, 6.3.5.5). Catalysed by glutaminase: GLS (111273792); carbamoyl-phosphate synthase / aspartate carbamoyltransferase / dihydroorotase: r.
* Urea => Ammonia + HCO3-. Urea + 2 H2O <=> HCO3- + 2 Ammonia (R13420, EC 3.5.1.5). Catalysed by urease: 111272285.
* 2-Oxoglutarate => L-Glutamate. L-Alanine + 2-Oxoglutarate <=> Pyruvate + L-Glutamate (R00258, EC 2.6.1.2). Catalysed by alanine transaminase: 111263172.
* 2-Oxoglutarate => L-Glutamate. L-Aspartate + 2-Oxoglutarate <=> Oxaloacetate + L-Glutamate (R00355, EC 2.6.1.1). Catalysed by aspartate aminotransferase, cytoplasmic: Got1 (111264668); aspartate aminotransferase, mitochondrial: Got2 (111263812).

The pathway described above: Arginine biosynthesis - Varroa jacobsoni
KEGG pathway vja00220
Class: Metabolism > Amino acid metabolism
